seleno-amino acid detoxification and volatilization I

Organism: Zea mays NC350
Source: MaizeGDB_E2P2_NC350 E2P2 pathway table (computationally predicted pathway/genome database)

Identifier: PWY-6931
Synonyms: Se volatilization I; Se-compound volatilization I; Se-amino acid detoxification and volatilization I; dimethyl selenide biosynthesis |
Pathway class: Seleno-Amino Acid Detoxification
Linked pathways: dimethyl selenide -> released as a volatile; L-selenomethionine -> seleno-amino acid biosynthesis (plants); hydrogen selenide -> selenate reduction
Evidence in the reference record: experimental
References: PMID 15258164, 15245920, 1260159, 12376649, 15941393

Summary (from the reference record of this pathway):
General Background Selenium is an essential micronutrient for animals and humans but has not yet been proven to be an essential micronutrient for land plants [PMID 11683552, 16307305]. There is evidence, however, of Chlamydomonas proteins that contains a selenocysteine residue suggesting that algal species might also require Se0 [PMID 17105189, 12110581]. The health requirement of Se0 for humans and animals can be met by crops and forage plants that contain selenocompounds. Helianthus annuus among the oilseed crops was shown to be a good source for this micronutrient [PMID 15012198]. In addition, there is evidence that certain seleno-compounds, including selenomethionine and selenomethylselenocysteine, have anti-carcinogenic properties [PMID 14748935]. Despite its importance as a micronutrient, higher concentrations of Se0 are toxic to humans, other animals, and plants largely because transporters and enzymes involved in sulfur and sulfo-compound metabolism can often erroneously substitute Se0 for sulfur and can misincorporate seleno-amino acids into proteins [PMID 21913064, 12753978, 16661781]. In general, plants take up both selenate and selenite from soil. A series of reduction steps converts selenate to selenide / hydrogen selenide and this is assimilated into the seleno-amino acids selenocysteine and selenomethionine [PMID 19309459]. In Se accumulator plants, these seleno-amino acids may be modified to create storage compounds that are presumably sequestered in the vacuoles. Seasonal weeds like Silene gallica and Avena sterilis ludoviciana along with perennial weeds like Cirsium arvense employ this strategy and accumulate high amounts of Se0 in organic seleno-compounds [PMID 19800657]. Se accumulation can help to protect plants against attacks by prairie dogs, insects, and fungi (see refs in [PMID 21628258]). Other plants, like Arabidopsis thaliana col generate seleno-compounds as well, but rather than storing them, they transform them into less toxic volatile compounds such as dimethyl selenide (DMSe) that can then be released from the plants [PMID 10759525]. This process is also called phytovolatilization [PMID 19656903]. While these strategies directly benefit the plants that employ them, they can also be put to use for the phytoremediation of seleniferous soils that contain dangerously high amounts of Se0. Numerous insights into endogenous seleno-compound metabolism in plants have been gained through efforts to engineer plants that show improved selenium phytoremediation abilities [PMID 15005814, 19800657, 19893365, 17445958, 10759525]. About This Pathway To reduce the risk of misincorporating selenomethionine into proteins, this compound can be methylated to form the non-coding seleno-amino acid Se-methyl-Se-methionine. Some Se hyperaccumulating plants may sequester this compound. Both Se-non-accumulators and accumulators may also further metabolize Se-methyl-Se-methionine to produce the volatile dimethyl selenide. This could occur in at least two manners. In the hyperaccumulator Spartina species, this may occur in a four-step process that involves the formation of the intermediate compound 3-dimethylselenopropionaldehyde. However, this intermediate is not likely produced in Arabidopsis and many other plants. Therefore, this one-step variant has been proposed. Formation of dimethyl selenide may be catalyzed by a putative methylmethionine / Se-methyl-Se-methionine hydrolase in Arabidopsis thaliana and other plants, but no such enzyme has been identified or characterized yet, particularly with respect to seleno-compound metabolism [PMID 12376649]. It is also possible that this reaction may happen spontaneously through chemical decomposition, but this would be expected to occur very slowly at physiological pH. Roots may be the primary site of dimethyl selenide production (see citations in [PMID 9701603]).

Reactions in order:
1. S-adenosyl-L-methionine + L-selenomethionine => S-adenosyl-L-homocysteine + Se-methyl-Se-L-methionine (EC 2.1.1.12; RXN-11062)
   enzyme: methionine S-methyltransferase, encoded by Zm00036ab367300
2. Se-methyl-Se-L-methionine + H2O => dimethyl selenide + 2-oxobutanoate + ammonium + H+ (EC 4.4.1.11; RXN-11064)
   no enzyme is linked to this step in the database

Genes (1): Zm00036ab367300
